One subsystem of ecModel_batch_curated (Yeast-Species-GEMs, ec_Kluyveromyces_lactis_GEM), a genome-scale metabolic model of Kluyveromyces lactis: 56 reactions and 19 genes.

1. aldehyde dehydrogenase (3-aminopropanal, NAD), EC 1.2.1.3
   3-aminopropanal + H2O + NAD → beta-alanine + 2 H+ + NADH  (cytoplasm)
   Genes: HFD1 [Q6CVF0_KLULA] or ALD3 [YMR169C] or KLLA0_D09999g [Q6CRD3_KLULA]

2. aldehyde dehydrogenase (phenylacetaldehyde, NAD), EC 1.2.1.3
   H2O + NAD + phenylacetaldehyde → 2 H+ + NADH + phenylacetic acid  (cytoplasm)
   Genes: ALD3 [YMR169C] or KLLA0_D09999g [Q6CRD3_KLULA]

3. mitochondrial alcohol dehydrogenase (arm)
   acetaldehyde + H+ + NADH → pmet_r_0165  (mitochondrion)
   Genes: ADH4 [Q6CSM4_KLULA] or ADH3 [ADH2_KLULA]

4. mitochondrial alcohol dehydrogenase (No1)
   pmet_r_0165 [mitochondrion] + 9.8155e-07 prot_Q6CSM4 [cytoplasm] → ethanol [mitochondrion] + NAD [mitochondrion]
   Genes: ADH4 [Q6CSM4_KLULA]

5. mitochondrial alcohol dehydrogenase (No2)
   pmet_r_0165 [mitochondrion] + 9.8155e-07 prot_P49383 [cytoplasm] → ethanol [mitochondrion] + NAD [mitochondrion]
   Genes: ADH3 [ADH2_KLULA]

6. aldehyde dehydrogenase (2-methylbutanol, NAD) (No1)
   2-methylbutanal + H+ + NADH + 8.0515e-06 prot_Q6CR27 → 2-methylbutanol + NAD  (cytoplasm)
   Genes: SFA1 [Q6CR27_KLULA]

7. aldehyde dehydrogenase (2-methylbutanol, NAD) (arm)
   2-methylbutanal + H+ + NADH → pmet_r_0167  (mitochondrion)
   Genes: ADH4 [Q6CSM4_KLULA] or ADH3 [ADH2_KLULA]

8. aldehyde dehydrogenase (2-methylbutanol, NAD) (No1)
   3.1281e-05 prot_Q6CSM4 [cytoplasm] + pmet_r_0167 [mitochondrion] → 2-methylbutanol [mitochondrion] + NAD [mitochondrion]
   Genes: ADH4 [Q6CSM4_KLULA]

9. aldehyde dehydrogenase (2-methylbutanol, NAD) (No2)
   3.1281e-05 prot_P49383 [cytoplasm] + pmet_r_0167 [mitochondrion] → 2-methylbutanol [mitochondrion] + NAD [mitochondrion]
   Genes: ADH3 [ADH2_KLULA]

10. aldehyde dehydrogenase (2-phenylethanol, NAD) (No1)
   H+ + NADH + phenylacetaldehyde + 8.0515e-06 prot_Q6CR27 → 2-phenylethanol + NAD  (cytoplasm)
   Genes: SFA1 [Q6CR27_KLULA]

11. aldehyde dehydrogenase (2-phenylethanol, NAD) (arm)
   H+ + NADH + phenylacetaldehyde → pmet_r_0170  (mitochondrion)
   Genes: ADH4 [Q6CSM4_KLULA] or ADH3 [ADH2_KLULA]

12. aldehyde dehydrogenase (2-phenylethanol, NAD) (No1)
   3.1281e-05 prot_Q6CSM4 [cytoplasm] + pmet_r_0170 [mitochondrion] → 2-phenylethanol [mitochondrion] + NAD [mitochondrion]
   Genes: ADH4 [Q6CSM4_KLULA]

13. aldehyde dehydrogenase (2-phenylethanol, NAD) (No2)
   3.1281e-05 prot_P49383 [cytoplasm] + pmet_r_0170 [mitochondrion] → 2-phenylethanol [mitochondrion] + NAD [mitochondrion]
   Genes: ADH3 [ADH2_KLULA]

14. aldehyde dehydrogenase (isoamyl alcohol, NAD) (No1)
   3-methylbutanal + H+ + NADH + 8.0515e-06 prot_Q6CR27 → isoamylol + NAD  (cytoplasm)
   Genes: SFA1 [Q6CR27_KLULA]

15. aldehyde dehydrogenase (isoamyl alcohol, NAD) (arm)
   3-methylbutanal + H+ + NADH → pmet_r_0180  (mitochondrion)
   Genes: ADH4 [Q6CSM4_KLULA] or ADH3 [ADH2_KLULA]

16. aldehyde dehydrogenase (isoamyl alcohol, NAD) (No1)
   3.1281e-05 prot_Q6CSM4 [cytoplasm] + pmet_r_0180 [mitochondrion] → isoamylol [mitochondrion] + NAD [mitochondrion]
   Genes: ADH4 [Q6CSM4_KLULA]

17. aldehyde dehydrogenase (isoamyl alcohol, NAD) (No2)
   3.1281e-05 prot_P49383 [cytoplasm] + pmet_r_0180 [mitochondrion] → isoamylol [mitochondrion] + NAD [mitochondrion]
   Genes: ADH3 [ADH2_KLULA]

18. aldehyde dehydrogenase (isobutyl alcohol, NAD) (No1)
   H+ + isobutyraldehyde + NADH + 8.0515e-06 prot_Q6CR27 → isobutanol + NAD  (cytoplasm)
   Genes: SFA1 [Q6CR27_KLULA]

19. aldehyde dehydrogenase (isobutyl alcohol, NAD) (arm)
   H+ + isobutyraldehyde + NADH → pmet_r_0183  (mitochondrion)
   Genes: ADH4 [Q6CSM4_KLULA] or ADH3 [ADH2_KLULA]

20. aldehyde dehydrogenase (isobutyl alcohol, NAD) (No1)
   3.1281e-05 prot_Q6CSM4 [cytoplasm] + pmet_r_0183 [mitochondrion] → isobutanol [mitochondrion] + NAD [mitochondrion]
   Genes: ADH4 [Q6CSM4_KLULA]

21. aldehyde dehydrogenase (isobutyl alcohol, NAD) (No2)
   3.1281e-05 prot_P49383 [cytoplasm] + pmet_r_0183 [mitochondrion] → isobutanol [mitochondrion] + NAD [mitochondrion]
   Genes: ADH3 [ADH2_KLULA]

22. aldehyde dehydrogenase (tryptophol, NAD) (No1)
   H+ + indol-3-ylacetaldehyde + NADH + 8.0515e-06 prot_Q6CR27 → NAD + tryptophol  (cytoplasm)
   Genes: SFA1 [Q6CR27_KLULA]

23. aldehyde dehydrogenase (tryptophol, NAD) (arm)
   H+ + indol-3-ylacetaldehyde + NADH → pmet_r_0187  (mitochondrion)
   Genes: ADH4 [Q6CSM4_KLULA] or ADH3 [ADH2_KLULA]

24. aldehyde dehydrogenase (tryptophol, NAD) (No1)
   3.1281e-05 prot_Q6CSM4 [cytoplasm] + pmet_r_0187 [mitochondrion] → NAD [mitochondrion] + tryptophol [mitochondrion]
   Genes: ADH4 [Q6CSM4_KLULA]

25. aldehyde dehydrogenase (tryptophol, NAD) (No2)
   3.1281e-05 prot_P49383 [cytoplasm] + pmet_r_0187 [mitochondrion] → NAD [mitochondrion] + tryptophol [mitochondrion]
   Genes: ADH3 [ADH2_KLULA]

26. formaldehyde dehydrogenase (No1)
   formaldehyde + glutathione + NAD + 0.0010404 prot_Q6CR27 → H+ + NADH + S-formylglutathione  (cytoplasm)
   Genes: SFA1 [Q6CR27_KLULA]

27. succinate-semialdehyde dehydrogenase (NADP) (No1)
   H2O + NADP(+) + succinic semialdehyde + 1.2291e-05 prot_Q6CMV1 → 2 H+ + NADPH + succinate  (cytoplasm)
   Genes: UGA2 [Q6CMV1_KLULA]

28. 2-aminoadipate transaminase, EC 2.6.1.39, 2.6.1.57, 2.6.1.7
   2-oxoadipic acid + L-glutamate → 2-oxoglutarate + L-2-aminoadipate  (cytoplasm)
   Genes: KLLA0_E00969g [Q6CPZ7_KLULA] or ARO8 [Q6CKK3_KLULA] or BNA3 [Q6CLN6_KLULA]

29. L-erythro-4-hydroxyglutamate:2-oxoglutarate aminotransferase, EC 2.6.1.1
   2-oxoglutarate + erythro-4-hydroxy-L-glutamic acid → 4-hydroxy-2-oxoglutarate + L-glutamate  (cytoplasm)
   Genes: AAT2 [Q6CJL3_KLULA]

30. histidinol-phosphate transaminase, EC 2.6.1.9
   3-(imidazol-4-yl)-2-oxopropyl dihydrogen phosphate + L-glutamate → 2-oxoglutarate + L-histidinol phosphate  (cytoplasm)
   Genes: HIS5 [Q6CLF0_KLULA]

31. phenylalanine transaminase, EC 2.6.1.39, 2.6.1.57
   2-oxoglutarate + L-phenylalanine → keto-phenylpyruvate + L-glutamate  (cytoplasm)
   Genes: ARO8 [Q6CKK3_KLULA]

32. tryptophan transaminase, EC 2.6.1.57, 2.6.1.7
   keto-phenylpyruvate + L-tryptophan → indole-3-pyruvate + L-phenylalanine  (cytoplasm)
   Genes: ARO9 [Q6CR82_KLULA]

33. phenylalanine transaminase, EC 2.6.1.57, 2.6.1.7
   L-phenylalanine + pyruvate → keto-phenylpyruvate + L-alanine  (cytoplasm)
   Genes: ARO9 [Q6CR82_KLULA]

34. phenylalanine transaminase (reversible), EC 2.6.1.39, 2.6.1.57
   keto-phenylpyruvate + L-glutamate → 2-oxoglutarate + L-phenylalanine  (cytoplasm)
   Genes: ARO8 [Q6CKK3_KLULA]

35. tryptophan transaminase, EC 2.6.1.39, 2.6.1.57
   2-oxoglutarate + L-tryptophan → indole-3-pyruvate + L-glutamate  (cytoplasm)
   Genes: ARO8 [Q6CKK3_KLULA]

36. tyrosine transaminase, EC 2.6.1.39, 2.6.1.57
   3-(4-hydroxyphenyl)pyruvate + L-glutamate → 2-oxoglutarate + L-tyrosine  (cytoplasm)
   Genes: ARO8 [Q6CKK3_KLULA]

37. 2-aminoadipate transaminase (reversible), EC 2.6.1.39, 2.6.1.57, 2.6.1.7
   2-oxoglutarate + L-2-aminoadipate → 2-oxoadipic acid + L-glutamate  (cytoplasm)
   Genes: KLLA0_E00969g [Q6CPZ7_KLULA] or ARO8 [Q6CKK3_KLULA] or BNA3 [Q6CLN6_KLULA]

38. aspartate transaminase (reversible) (arm)
   L-glutamate + oxaloacetate → pmet_r_0216_REV  (cytoplasm)
   Genes: AAT2 [Q6CJL3_KLULA] or AAT1 [Q6CK45_KLULA]

39. aspartate transaminase (reversible) (No1)
   4.8393e-07 prot_Q6CJL3 + pmet_r_0216_REV → 2-oxoglutarate + L-aspartate  (cytoplasm)
   Genes: AAT2 [Q6CJL3_KLULA]

40. tyrosine transaminase (reversible), EC 2.6.1.39, 2.6.1.57
   2-oxoglutarate + L-tyrosine → 3-(4-hydroxyphenyl)pyruvate + L-glutamate  (cytoplasm)
   Genes: ARO8 [Q6CKK3_KLULA]

41. tyrosine transaminase, EC 2.6.1.57, 2.6.1.7
   3-(4-hydroxyphenyl)pyruvate + L-alanine → L-tyrosine + pyruvate  (cytoplasm)
   Genes: ARO9 [Q6CR82_KLULA]

42. tyrosine transaminase (reversible), EC 2.6.1.57, 2.6.1.7
   L-tyrosine + pyruvate → 3-(4-hydroxyphenyl)pyruvate + L-alanine  (cytoplasm)
   Genes: ARO9 [Q6CR82_KLULA]

43. phenylalanine transaminase (reversible), EC 2.6.1.57, 2.6.1.7
   keto-phenylpyruvate + L-alanine → L-phenylalanine + pyruvate  (cytoplasm)
   Genes: ARO9 [Q6CR82_KLULA]

44. aspartate transaminase (arm)
   2-oxoglutarate + L-aspartate → pmet_r_0216  (cytoplasm)
   Genes: AAT2 [Q6CJL3_KLULA] or AAT1 [Q6CK45_KLULA]

45. aspartate transaminase (No1)
   pmet_r_0216 + 8.6266e-07 prot_Q6CJL3 → L-glutamate + oxaloacetate  (cytoplasm)
   Genes: AAT2 [Q6CJL3_KLULA]

46. aspartate transaminase (No2)
   pmet_r_0216 + 8.6266e-07 prot_Q6CK45 → L-glutamate + oxaloacetate  (cytoplasm)
   Genes: AAT1 [Q6CK45_KLULA]

47. aspartate transaminase (reversible) (No2)
   4.8393e-07 prot_Q6CK45 + pmet_r_0216_REV → 2-oxoglutarate + L-aspartate  (cytoplasm)
   Genes: AAT1 [Q6CK45_KLULA]

48. alcohol dehydrogenase (ethanol to acetaldehyde), EC 1.1.1.1
   ethanol + NAD → acetaldehyde + H+ + NADH  (cytoplasm)
   Genes: ADH2 [YMR303C]

49. alcohol dehydrogenase, (acetaldehyde to ethanol), EC 1.1.1.1
   acetaldehyde + H+ + NADH → ethanol + NAD  (cytoplasm)
   Genes: ADH5 [YBR145W] or ADH1 [YOL086C]

50. acetaldehyde dehydrogenase, EC 1.2.1.3
   acetaldehyde + H2O + NAD → acetate + H+ + NADH  (cytoplasm)
   Genes: HFD1 [Q6CVF0_KLULA] or KLLA0_D09999g [Q6CRD3_KLULA] or ALD5 [Q6CU43_KLULA] or ALD4 [YOR374W]

51. aspartate transaminase, EC 2.6.1.1
   2-oxoglutarate + L-aspartate → L-glutamate + oxaloacetate  (peroxisome)
   Genes: AAT2 [Q6CJL3_KLULA]

52. tyrosine transaminase, EC 2.6.1.1
   3-(4-hydroxyphenyl)pyruvate + L-glutamate → 2-oxoglutarate + L-tyrosine  (peroxisome)
   Genes: AAT2 [Q6CJL3_KLULA]

53. L-erythro-4-hydroxyglutamate:2-oxoglutarate aminotransferase, EC 2.6.1.1
   2-oxoglutarate + erythro-4-hydroxy-L-glutamic acid → 4-hydroxy-2-oxoglutarate + L-glutamate  (peroxisome)
   Genes: AAT2 [Q6CJL3_KLULA]

54. aspartate transaminase (reversible), EC 2.6.1.1
   L-glutamate + oxaloacetate → 2-oxoglutarate + L-aspartate  (peroxisome)
   Genes: AAT2 [Q6CJL3_KLULA]

55. aspartate transaminase (No1)
   L-glutamate [mitochondrion] + oxaloacetate [mitochondrion] + 4.8393e-07 prot_Q6CK45 [cytoplasm] → 2-oxoglutarate [mitochondrion] + L-aspartate [mitochondrion]
   Genes: AAT1 [Q6CK45_KLULA]

56. L-erythro-4-hydroxyglutamate:2-oxoglutarate aminotransferase (No1)
   2-oxoglutarate [mitochondrion] + erythro-4-hydroxy-L-glutamic acid [mitochondrion] + 8.6266e-07 prot_Q6CK45 [cytoplasm] → 4-hydroxy-2-oxoglutarate [mitochondrion] + L-glutamate [mitochondrion]
   Genes: AAT1 [Q6CK45_KLULA]

Genes: KLLA0_E00969g, ARO8, BNA3, ADH2, HFD1, ALD3, KLLA0_D09999g, AAT2, HIS5, ADH5, ADH1, ALD5, ALD4, ARO9, ADH4, ADH3, SFA1, AAT1, UGA2

Subsystem: Tyrosine metabolism